Teichoic acid biosynthesis in Clostridium bovifaecis

Class: Cell wall biogenesis. Proteins placed by automatic annotation (unreviewed entries).

Member: N-acetylglucosaminyldiphosphoundecaprenol N-acetyl-beta-D-mannosaminyltransferase (EC 2.4.1.187). Genes: GOM49_07765 (A0A6I6EMU3)
  UDP-N-acetyl-alpha-D-mannosamine + N-acetyl-alpha-D-glucosaminyl-di-trans,octa-cis-undecaprenyl diphosphate = N-acetyl-beta-D-mannosaminyl-(1->4)-N-acetyl-alpha-D-glucosaminyl di-trans,octa-cis-undecaprenyl diphosphate + UDP + H(+) [RHEA:16053]
